Various types of N-glycan biosynthesis - Sitophilus oryzae (rice weevil)
KEGG pathway soy00513
Organism: Sitophilus oryzae (rice weevil) (Eukaryotes > Animals > Insects > Coleoptera)
Projected from a reference pathway through KEGG orthologs, so not all of it need apply to this organism.
Class: Metabolism > Glycan biosynthesis and metabolism

## Reactions
* (Glc)3 (GlcNAc)2 (Man)9 (PP-Dol)1 + Protein asparagine => Dolichyl diphosphate + (Glc)3 (GlcNAc)2 (Man)9 (Asn)1. Protein asparagine + G00008 <=> Dolichyl diphosphate + G00009 (R05976, EC 2.4.99.18). Catalysed by dolichyl-diphosphooligosaccharide---protein glycosyltransferase: Stt3A (115876373), Stt3B (115880314); dolichyl-diphosphooligosaccharide---protein glycosyltransferase subunit 1 (ribophorin I): 115884121; dolichyl-diphosphooligosaccharide---protein glycosyltransferase subunit 2 (ribophorin II): OstDelta (115875439); dolichyl-diphosphooligosaccharide---protein glycosyltransferase subunit DAD1/OST2: Dad1 (115889372); dolichyl-diphosphooligosaccharide---protein glycosyltransferase subunit DDOST/WBP1: Ost48 (115880216); dolichyl-diphosphooligosaccharide---protein glycosyltransferase subunit MAGT1/TUSC3: Ostgamma (115888153); oligosaccharyltransferase complex subunit OSTC: 115877549; dolichyl-diphosphooligosaccharide--protein glycosyltransferase subunit KCP2: 115876756.
* (GlcNAc)2 (Man)9 (Asn)1 => (GlcNAc)2 (Man)8 (Asn)1. H2O + G00011 <=> D-Mannose + G10694 (R06722, EC 3.2.1.209). Catalysed by endoplasmic reticulum Man9GlcNAc2 1,2-alpha-mannosidase: alpha-Man-Ib (115890163).
* (GlcNAc)2 (Man)8 (Asn)1 => (GlcNAc)2 (Man)5 (Asn)1. G10694 + 3 H2O <=> G00012 + 3 D-Mannose (R12479, EC 3.2.1.113). Catalysed by mannosyl-oligosaccharide alpha-1,2-mannosidase: alpha-Man-Ia (115886016).
* (GlcNAc)2 (Man)5 (Asn)1 => (GlcNAc)3 (Man)5 (Asn)1. UDP-N-acetyl-D-glucosamine + G00012 <=> UDP + G00013 (R05983, EC 2.4.1.101). Catalysed by alpha-1,3-mannosyl-glycoprotein beta-1,2-N-acetylglucosaminyltransferase: 115882906.
* (GlcNAc)3 (Man)5 (Asn)1 => (GlcNAc)3 (Man)3 (Asn)1. G00013 + 2 H2O <=> G00014 + 2 alpha-D-Mannose (R05984, EC 3.2.1.114). Catalysed by alpha-mannosidase II: 115888958.
* (GlcNAc)3 (Man)3 (Asn)1 => (GlcNAc)4 (Man)3 (Asn)1. UDP-N-acetyl-D-glucosamine + G00014 <=> UDP + G00015 (R05985, EC 2.4.1.143). Catalysed by alpha-1,6-mannosyl-glycoprotein beta-1,2-N-acetylglucosaminyltransferase: 115876638.
* (GlcNAc)4 (Man)3 (Asn)1 => Core fucose. GDP-L-fucose + G00015 <=> GDP + Core fucose (R05988, EC 2.4.1.68). Catalysed by glycoprotein 6-alpha-L-fucosyltransferase: FucT6 (115885300).
* (GlcNAc)4 (Man)3 (Xyl)1 (Asn)1 => (GlcNAc)4 (LFuc)1 (Man)3 (Xyl)1 (Asn)1. GDP-L-fucose + G00179 <=> GDP + G13056 (R09318, EC 2.4.1.214). Catalysed by glycoprotein 3-alpha-L-fucosyltransferase: 115887868, 115887927.
* (GlcNAc)3 (Man)3 (Asn)1 => (GlcNAc)3 (LFuc)1 (Man)3 (Asn)1. GDP-L-fucose + G00014 <=> GDP + G10770 (R09319, EC 2.4.1.68). Catalysed by glycoprotein 6-alpha-L-fucosyltransferase: FucT6.
* (Gal)1 (GlcNAc)3 (LFuc)1 (Man)3 (Asn)1 => (Gal)1 (GlcNAc)2 (LFuc)1 (Man)3 (Asn)1. G13057 + H2O <=> N-Acetyl-D-glucosamine + G13058 (R09323, EC 3.2.1.52). Catalysed by hexosaminidase: 115877740, 115877765.
* (GlcNAc)3 (LFuc)1 (Man)3 (Asn)1 => (GlcNAc)3 (LFuc)2 (Man)3. GDP-L-fucose + G10770 <=> GDP + G05477 (R11318, EC 2.4.1.214). Catalysed by glycoprotein 3-alpha-L-fucosyltransferase: 115887868, 115887927.
* (GlcNAc)3 (LFuc)2 (Man)3 => (GlcNAc)2 (LFuc)2 (Man)3 (Asn)1. G05477 + H2O <=> G10920 + N-Acetyl-D-glucosamine (R11317, EC 3.2.1.52). Catalysed by beta-hexosaminidase Fdl: Nag3 (115880058), Fdl (115888961).
* UDP-N-acetyl-D-glucosamine + N-Acetyl-D-glucosaminyldiphosphodolichol <=> UDP + N,N'-Chitobiosyldiphosphodolichol (R05970, EC 2.4.1.141). Catalysed by beta-1,4-N-acetylglucosaminyltransferase: 115879113; beta-1,4-N-acetylglucosaminyltransferase: Alg14 (115887356).
* GDP-D-mannose + N,N'-Chitobiosyldiphosphodolichol <=> GDP + G00003 (R05972, EC 2.4.1.142). Catalysed by beta-1,4-mannosyltransferase: Alg1 (115880589).
* GDP-D-mannose + G00003 <=> GDP + G00004 (R05973, EC 2.4.1.132). Catalysed by alpha-1,3/alpha-1,6-mannosyltransferase: 115876138, 115876261, 115887699.
* UDP-N-acetyl-D-glucosamine + G00015 <=> UDP + G00020 (R05987, EC 2.4.1.145). Catalysed by alpha-1,3-mannosylglycoprotein beta-1,4-N-acetylglucosaminyltransferase A/B: Mgat4a (115890137).
* G00005 + GDP-D-mannose <=> G10526 + GDP (R06127, EC 2.4.1.131). Catalysed by alpha-1,2-mannosyltransferase: 115881626.
* G10526 + GDP-D-mannose <=> G00006 + GDP (R06128, EC 2.4.1.131). Catalysed by alpha-1,2-mannosyltransferase: 115881626.
* GDP-D-mannose + G00004 <=> GDP + G00005 (R06238, EC 2.4.1.257). Catalysed by alpha-1,3/alpha-1,6-mannosyltransferase: 115876138, 115876261, 115887699.
* Dolichyl phosphate D-mannose + G00006 <=> Dolichyl phosphate + G10595 (R06258, EC 2.4.1.258). Catalysed by alpha-1,3-mannosyltransferase: Alg3 (115882123).
* Dolichyl phosphate D-mannose + G10596 <=> Dolichyl phosphate + G10597 (R06260, EC 2.4.1.260). Catalysed by alpha-1,6-mannosyltransferase: 115890667.
* Dolichyl phosphate D-mannose + G10597 <=> Dolichyl phosphate + G00007 (R06261, EC 2.4.1.261). Catalysed by alpha-1,2-mannosyltransferase: 115877545.

## Interactions and regulation (reference wiring, genes placed by orthology)
* alpha-Man-Ib is linked to alpha-Man-Ia (relation type not given).
* alpha-Man-Ia is linked to 115882906 [MGAT1] (relation type not given).
* 115882906 [MGAT1] is linked to 115888958 [MAN2] (relation type not given).
* 115888958 [MAN2] is linked to 115876638 [MGAT2] (relation type not given).
* 115887868 [glycoprotein 3-alpha-L-fucosyltransferase]/115887927 [glycoprotein 3-alpha-L-fucosyltransferase] is linked to Hexo1 group (Hexo1, Hexo2, 115877221 [HEXA_B], 115882401 [HEXA_B], 115882441 [HEXA_B], 115884827 [HEXA_B], 115887275 [HEXA_B], 115887309 [HEXA_B]) (relation type not given).

## Other genes on the map
* 115877221: chitooligosaccharidolytic beta-N-acetylglucosaminidase-like [K12373; EC 3.2.1.52]
* 115882401: chitooligosaccharidolytic beta-N-acetylglucosaminidase-like [K12373; EC 3.2.1.52]
* 115882441: chitooligosaccharidolytic beta-N-acetylglucosaminidase-like [K12373; EC 3.2.1.52]
* 115884827: LOW QUALITY PROTEIN: beta-hexosaminidase subunit beta-like [K12373; EC 3.2.1.52]
* Hexo1 (115887172): chitooligosaccharidolytic beta-N-acetylglucosaminidase [K12373; EC 3.2.1.52]
* 115887275: beta-hexosaminidase subunit alpha-like isoform X1 [K12373; EC 3.2.1.52]
* 115887309: beta-hexosaminidase subunit beta-like isoform X1 [K12373; EC 3.2.1.52]
* Hexo2 (115891849): chitooligosaccharidolytic beta-N-acetylglucosaminidase [K12373; EC 3.2.1.52]

## Modules complete in this genome
* N-glycosylation by oligosaccharyltransferase (M00072)
